L-tryptophan biosynthesis in Anoxybacillus pushchinoensis

Class: Amino-acid biosynthesis. Proteins placed by automatic annotation (unreviewed entries).

Sub-pathway: L-tryptophan from chorismate
Step 1 of 5: anthranilate synthase (EC 4.1.3.27). Genes: trpE (SAMN05216169_100420, A0A1I0SN05)
  chorismate + L-glutamine = anthranilate + pyruvate + L-glutamate + H(+) [RHEA:21732]
Step 1 of 5: anthranilate synthase (EC 4.1.3.27); aminodeoxychorismate synthase (EC 2.6.1.85). Genes: trpE (SAMN05216169_10289, A0A1I0THR7)
  chorismate + L-glutamine = anthranilate + pyruvate + L-glutamate + H(+) [RHEA:21732]
  chorismate + L-glutamine = 4-amino-4-deoxychorismate + L-glutamate [RHEA:11672]
Step 2 of 5: anthranilate phosphoribosyltransferase (EC 2.4.2.18). Genes: trpD (SAMN05216169_100419, A0A1I0SN37)
  N-(5-phospho-beta-D-ribosyl)anthranilate + diphosphate = 5-phospho-alpha-D-ribose 1-diphosphate + anthranilate [RHEA:11768]
Step 3 of 5: phosphoribosylanthranilate isomerase (EC 5.3.1.24). Genes: trpF (SAMN05216169_100417, A0A1I0SMY6)
  N-(5-phospho-beta-D-ribosyl)anthranilate = 1-(2-carboxyphenylamino)-1-deoxy-D-ribulose 5-phosphate [RHEA:21540]
Step 4 of 5: indole-3-glycerol-phosphate synthase (EC 4.1.1.48). Genes: trpC (SAMN05216169_100418, A0A1I0SNA1)
  1-(2-carboxyphenylamino)-1-deoxy-D-ribulose 5-phosphate + H(+) = (1S,2R)-1-C-(indol-3-yl)glycerol 3-phosphate + CO2 + H2O [RHEA:23476]
Step 5 of 5: tryptophan synthase (EC 4.2.1.20). Genes: trpA (SAMN05216169_100415, A0A1I0SMZ3), trpB (SAMN05216169_100416, A0A1I0SN11)
  (1S,2R)-1-C-(indol-3-yl)glycerol 3-phosphate + L-serine = D-glyceraldehyde 3-phosphate + L-tryptophan + H2O [RHEA:10532]
